L-cysteine biosynthesis in Halopseudomonas pachastrellae

Class: Amino-acid biosynthesis. Proteins placed by automatic annotation (unreviewed entries).

Sub-pathway: L-cysteine from L-serine
Step 2 of 2: cysteine synthase (EC 2.5.1.47). Genes: BXT89_10595 (A0A1S8DH02), BXT89_10110 (A0A1S8DH42)
  O-acetyl-L-serine + hydrogen sulfide = L-cysteine + acetate [RHEA:14829]
